# Phytohormone action > ethylene > biosynthesis > 1-aminocyclopropane-1-carboxylate (ACC) synthase

Organism: Lupinus albus
Source: MapMan bin assignment (PLAZA 5.0)

Genes assigned to this bin (8):
- Lalb_Chr05g0223561
- Lalb_Chr05g0224501
- Lalb_Chr09g0323761
- Lalb_Chr09g0331811
- Lalb_Chr10g0096681
- Lalb_Chr14g0375291
- Lalb_Chr16g0390271
- Lalb_Chr24g0393891

Identifier: 11.5.1.1
Parent bin: Phytohormone action > ethylene > biosynthesis
